MapMan bin: Cell wall organisation > cellulose > cellulose synthase complex (CSC) > secondary cell wall CSC > regulatory protein (TED)
Species: Schrenkiella parvula
Database: MapMan bin assignment (PLAZA 5.0)
Identifier: 21.1.1.5.1
Parent bin: Cell wall organisation > cellulose > cellulose synthase complex (CSC) > secondary cell wall CSC

Genes assigned to this bin (2):
- Sp1g41920
- Sp1g32910
